Organism: Helicobacter jaachi. Proteins placed by automatic annotation (unreviewed entries).

Sub-pathway: L-histidine from 5-phospho-alpha-D-ribose 1-diphosphate
Step 1 of 9: ATP phosphoribosyltransferase (EC 2.4.2.17). Genes: hisG (LS71_001840, A0A4V6I2U4)
  1-(5-phospho-beta-D-ribosyl)-ATP + diphosphate = 5-phospho-alpha-D-ribose 1-diphosphate + ATP [RHEA:18473]
Step 3 of 9: phosphoribosyl-AMP cyclohydrolase (EC 3.5.4.19); phosphoribosyl-ATP diphosphatase (EC 3.6.1.31). Genes: hisI (LS71_007345, A0A4V6I2G9)
  1-(5-phospho-beta-D-ribosyl)-5'-AMP + H2O = 1-(5-phospho-beta-D-ribosyl)-5-[(5-phospho-beta-D-ribosylamino)methylideneamino]imidazole-4-carboxamide [RHEA:20049]
  1-(5-phospho-beta-D-ribosyl)-ATP + H2O = 1-(5-phospho-beta-D-ribosyl)-5'-AMP + diphosphate + H(+) [RHEA:22828]
Step 4 of 9: 1-(5-phosphoribosyl)-5-[(5-phosphoribosylamino)methylideneamino]imidazole-4-carboxamide isomerase (EC 5.3.1.16). Genes: hisA (LS71_004960, A0A4U8TB29)
  1-(5-phospho-beta-D-ribosyl)-5-[(5-phospho-beta-D-ribosylamino)methylideneamino]imidazole-4-carboxamide = 5-[(5-phospho-1-deoxy-D-ribulos-1-ylimino)methylamino]-1-(5-phospho-beta-D-ribosyl)imidazole-4-carboxamide [RHEA:15469]
Step 5 of 9: imidazole glycerol-phosphate synthase (EC 4.3.2.10). Genes: hisF (LS71_000065, A0A4U8TBC9)
  5-[(5-phospho-1-deoxy-D-ribulos-1-ylimino)methylamino]-1-(5-phospho-beta-D-ribosyl)imidazole-4-carboxamide + L-glutamine = D-erythro-1-(imidazol-4-yl)glycerol 3-phosphate + 5-amino-1-(5-phospho-beta-D-ribosyl)imidazole-4-carboxamide + L-glutamate + H(+) [RHEA:24793]
Step 5 of 9: imidazole glycerol-phosphate synthase (EC 4.3.2.10); glutaminase (EC 3.5.1.2). Genes: hisH (LS71_007435, A0A4U8TAB4)
  5-[(5-phospho-1-deoxy-D-ribulos-1-ylimino)methylamino]-1-(5-phospho-beta-D-ribosyl)imidazole-4-carboxamide + L-glutamine = D-erythro-1-(imidazol-4-yl)glycerol 3-phosphate + 5-amino-1-(5-phospho-beta-D-ribosyl)imidazole-4-carboxamide + L-glutamate + H(+) [RHEA:24793]
  L-glutamine + H2O = L-glutamate + NH4(+) [RHEA:15889]
Step 6 of 9: imidazoleglycerol-phosphate dehydratase (EC 4.2.1.19). Genes: hisB (LS71_000375, A0A4U8TC59)
  D-erythro-1-(imidazol-4-yl)glycerol 3-phosphate = 3-(imidazol-4-yl)-2-oxopropyl phosphate + H2O [RHEA:11040]
Step 7 of 9: histidinol-phosphate transaminase (EC 2.6.1.9). Genes: hisC (LS71_004565, A0A4U8TC99)
  L-histidinol phosphate + 2-oxoglutarate = 3-(imidazol-4-yl)-2-oxopropyl phosphate + L-glutamate [RHEA:23744]
Step 8 of 9: histidinol-phosphatase (EC 3.1.3.15). Genes: LS71_003505 (A0A4U8TCV1)
  L-histidinol phosphate + H2O = L-histidinol + phosphate [RHEA:14465]
Step 9 of 9: histidinol dehydrogenase (EC 1.1.1.23). Genes: hisD (LS71_005900, A0A4U8T9S8)
  L-histidinol + 2 NAD(+) + H2O = L-histidine + 2 NADH + 3 H(+) [RHEA:20641]

Pathway: L-histidine biosynthesis (amino-acid biosynthesis) in Helicobacter jaachi.
